Organism: Cucumis sativus L.
Source: MapMan bin assignment (PLAZA 5.0)

Genes assigned to this bin (1):
- CsaV3_3G039700

MapMan bin: RNA processing > RNA modification > thiolation > CTU1-URM1 pathway > CTU1-CTU2 tRNA thiouridylase complex > component CTU2
Identifier: 16.5.5.1.4.2
Parent bin: RNA processing > RNA modification > thiolation > CTU1-URM1 pathway > CTU1-CTU2 tRNA thiouridylase complex
